A KEGG organism pathway
Organism: Actinoplanes sp. SE50 (Prokaryotes > Bacteria > Actinomycetota > Actinoplanes)
The steps and any description are KEGG's general ones. This genome's genes are matched to them by orthology.

[Reaction sequence 1 (genes listed for only part of it)]
1) Sulfate <=> Adenylyl sulfate. ATP + Sulfate <=> Diphosphate + Adenylyl sulfate (R00529, EC 2.7.7.4). Catalysed by sulfate adenylyltransferase subunit 1: ACWT_7651; sulfate adenylyltransferase subunit 2: ACWT_7652; sulfate adenylyltransferase: ACWT_0798.
2) Adenylyl sulfate => 3'-Phosphoadenylyl sulfate. Reaction R00509. No gene is listed for this step.
3) 3'-Phosphoadenylyl sulfate => Sulfite. Thioredoxin + 3'-Phosphoadenylyl sulfate <=> Thioredoxin disulfide + Sulfite + Adenosine 3',5'-bisphosphate (R02021, EC 1.8.4.8). Catalysed by phosphoadenosine phosphosulfate reductase: ACWT_7430.
4) Sulfite <=> Hydrogen sulfide. Hydrogen sulfide + 3 NADP+ + 3 H2O <=> Sulfite + 3 NADPH + 3 H+ (R00858, EC 1.8.1.2). Catalysed by sulfite reductase (NADPH) flavoprotein alpha-component: ACWT_8066. Alternatively: Hydrogen sulfide + 6 Oxidized ferredoxin + 3 H2O <=> Sulfite + 6 Reduced ferredoxin + 6 H+ (R00859, EC 1.8.7.1). Catalysed by sulfite reductase (ferredoxin): ACWT_7432.

[Further reactions]
* 3'-Phosphoadenylyl sulfate => Adenylyl sulfate. 3'-Phosphoadenylyl sulfate + H2O <=> Adenylyl sulfate + Orthophosphate (R00508, EC 3.1.3.7). Catalysed by 3'(2'), 5'-bisphosphate nucleotidase: ACWT_7653; bifunctional oligoribonuclease and PAP phosphatase NrnA: ACWT_7081.
* O-Succinyl-L-homoserine + Hydrogen sulfide => Succinate + L-Homocysteine. O-Succinyl-L-homoserine + Hydrogen sulfide <=> L-Homocysteine + Succinate (R01288, EC 2.5.1.48). Catalysed by cystathionine gamma-synthase: ACWT_0847, ACWT_0920.
* Methanethiol => Hydrogen sulfide. Methanethiol + Oxygen + H2O <=> Hydrogen sulfide + Formaldehyde + Hydrogen peroxide (R01851, EC 1.8.3.4). Catalysed by methanethiol oxidase: ACWT_6506.
* Methanethiol => Dimethyl sulfide. S-Adenosyl-L-methionine + Methanethiol <=> S-Adenosyl-L-homocysteine + Dimethyl sulfide (R11546, EC 2.1.1.334). Catalysed by methanethiol S-methyltransferase: ACWT_4032.
* Thiosulfate => Sulfite. Thiosulfate + Cyanide ion <=> Sulfite + Thiocyanate (R01931, EC 2.8.1.1). Catalysed by thiosulfate/3-mercaptopyruvate sulfurtransferase: ACWT_0025, ACWT_0642, ACWT_7845.
* Alkanesulfonate => Sulfite. Alkanesulfonate + Reduced FMN + Oxygen <=> Aldehyde + FMN + Sulfite + H2O (R07210, EC 1.14.14.5). Catalysed by FMN reductase: ACWT_2574, ACWT_6671; alkanesulfonate monooxygenase: ACWT_2423, ACWT_2761.
* Methanesulfonic acid => Sulfite. Methanesulfonic acid + Reduced FMN + Oxygen <=> FMN + Sulfite + H2O + Formaldehyde (R10206, EC 1.14.14.34, 1.14.14.5). Catalysed by FMN reductase: ACWT_2574, ACWT_6671; alkanesulfonate monooxygenase: ACWT_2423, ACWT_2761.

[Other genes on the map]
* ACWT_2417: glycine/betaine ABC transporter substrate-binding protein [K15551]
* ACWT_2416: ABC transporter permease [K15552]
* ACWT_2418: ABC transporter [K10831; EC 7.6.2.7]
* ACWT_7488: sulfonate ABC transporter substrate-binding protein [K15553]
* ACWT_7490: ABC transporter permease [K15554]
* ACWT_7489: sulfate ABC transporter ATP-binding protein [K15555; EC 7.6.2.14]

[Compounds on the reference map, across all species]
Acetate; Succinate; 3'-Phosphoadenylyl sulfate; Adenosine 3',5'-bisphosphate; Sulfate; L-Serine; L-Methionine; Acetaldehyde; Sulfur; Sulfite; L-Cysteine; L-Homocysteine; Propanoate; Adenylyl sulfate; Taurine; L-Homoserine; Hydrogen sulfide; Thiosulfate; Methanethiol; Acrylic acid; Dimethyl sulfide; Propenoyl-CoA; O-Acetyl-L-serine; 3-Hydroxypropanoate; O-Succinyl-L-homoserine; 4-Methylthio-2-oxobutanoic acid; Trithionate; Tetrathionate; S-Methyl-L-methionine; 2-(Methylthio)ethanesulfonate; S,S-Dimethyl-beta-propiothetin; 3-(Methylthio)propanoate; Dimethyl sulfone; Dimethyl sulfoxide; Methanesulfonic acid; Alkanesulfonate; S-Sulfanylglutathione; Polysulfide; 3-(Methylthio)propanoyl-CoA; 3-(Methylthio)acryloyl-CoA; (2R)-2-Hydroxy-4-(methylsulfanyl)butanoate; (2R)-4-(Dimethylsulfaniumyl)-2-hydroxybutanoate; Protein-trisulfide; 3-Aminopropyl(dimethyl)sulfanium; 3-Dimethylsulfoniopropionaldehyde

Name of this pathway: Sulfur metabolism - Actinoplanes sp. SE50
KEGG pathway acts00920
Class: Metabolism > Energy metabolism

Sulfur is an essential element for life and the metabolism of organic sulfur compounds plays an important role in the global sulfur cycle. Sulfur occurs in various oxidation states ranging from +6 in sulfate to -2 in sulfide (H2S). Sulfate reduction can occur in both an energy consuming assimilatory pathway and an energy producing dissimilatory pathway. The assimilatory pathway, which is found in a wide range of organisms, produces reduced sulfur compounds for the biosynthesis of S-containing amino acids and does not lead to direct excretion of sulfide. In the dissimilatory pathway, which is restricted to obligatory anaerobic bacterial and archaeal lineages, sulfate (or sulfur) is the terminal electron acceptor of the respiratory chain producing large quantities of inorganic sulfide. Both pathways start from the activation of sulfate by reaction with ATP to form adenylyl sulfate (APS). In the assimilatory pathway APS is converted to 3'-phosphoadenylyl sulfate (PAPS) and then reduced to sulfite, and sulfite is further reduced to sulfide by the assimilatory sulfite reductase. In the dissimilatory pathway APS is directly reduced to sulfite, and sulfite is further reduced to sulfide by the dissimilatory sulfite reductase. The capacity for oxidation of sulfur is quite widespread among bacteria and archaea, comprising phototrophs and chemolithoautotrophs. The SOX (sulfur-oxidation) system is a well-known sulfur oxidation pathway and is found in both photosynthetic and non-photosynthetic sulfur-oxidizing bacteria. Green sulfur bacteria and purple sulfur bacteria carry out anoxygenic photosynthesis with reduced sulfur compounds such as sulfide and elemental sulfur, as well as thiosulfate (in some species with the SOX system), as the electron donor for photoautotrophic growth. In some chemolithoautotrophic sulfur oxidizers (such as Thiobacillus denitrificans), it has been suggested that dissimilatory sulfur reduction enzymes operate in the reverse direction, forming a sulfur oxidation pathway from sulfite to APS and then to sulfate.

[Related pathways]
* Glycine, serine and threonine metabolism; Cysteine and methionine metabolism; Propanoate metabolism; Methane metabolism; Other carbon fixation pathways
